Organism: Lachnellula willkommii. Proteins placed by automatic annotation (unreviewed entries).

Sub-pathway: D-glyceraldehyde 3-phosphate and acetaldehyde from 2-deoxy-alpha-D-ribose 1-phosphate
Step 2 of 2: deoxyribose-phosphate aldolase (EC 4.1.2.4). Genes: deoC_1 (LAWI1_G002813, A0A559MEN5)
  2-deoxy-D-ribose 5-phosphate = D-glyceraldehyde 3-phosphate + acetaldehyde [RHEA:12821]

Not placed at a step:
Other members. Genes: deoC_0 (LAWI1_G006967, A0A559M925)

Pathway: 2-deoxy-D-ribose 1-phosphate degradation (carbohydrate degradation) in Lachnellula willkommii.
